Pathway: Ubiquinone and other terpenoid-quinone biosynthesis - Mycolicibacterium poriferae
KEGG pathway mpof00130
Organism: Mycolicibacterium poriferae (Prokaryotes > Bacteria > Actinomycetota > Mycolicibacterium)
Derived from the reference map by orthology, which does not show that the pathway is active here.
Class: Metabolism > Metabolism of cofactors and vitamins

Ubiquinone (UQ), also called coenzyme Q, and plastoquinone (PQ) are electron carriers in oxidative phosphorylation and photosynthesis, respectively. The quinoid nucleus of ubiquinone is derived from the shikimate pathway; 4-hydroxybenzoate is directly formed from chorismate in bacteria, while it can be formed from either chorismate or tyrosine in yeast. The following biosynthesis of terpenoid moiety involves reactions of prenylation, decarboxylation, and three hydroxylations alternating with three methylations. The order of these reactions are somewhat different between bacteria and yeast. Phylloquinone (vitamin K1), menaquinone (vitamin K2), and tocopherol (vitamin E) are fat-soluble vitamins. Phylloquinone is a compound present in all photosynthetic plants serving as a cofactor for photosystem I-mediated electron transport. Menaquinone is an obligatory component of the electron-transfer pathway in bacteria.

Menaquinone biosynthesis, chorismate (+ polyprenyl-PP) => menaquinol (module M00116, partly present):
1. Chorismate <=> Isochorismate (R01717, EC 5.4.4.2). Catalysed by isochorismate synthase: MPOR_20780.
2. Isochorismate => 2-Succinyl-5-enolpyruvyl-6-hydroxy-3-cyclohexene-1-carboxylate. Isochorismate + 2-Oxoglutarate <=> 2-Succinyl-5-enolpyruvyl-6-hydroxy-3-cyclohexene-1-carboxylate + CO2 (R08165, EC 2.2.1.9). Catalysed by 2-succinyl-5-enolpyruvyl-6-hydroxy-3-cyclohexene-1-carboxylate synthase: menD (MPOR_12750).
3. 2-Succinyl-5-enolpyruvyl-6-hydroxy-3-cyclohexene-1-carboxylate => (1R,6R)-6-Hydroxy-2-succinylcyclohexa-2,4-diene-1-carboxylate. Reaction R08166. No gene is listed for this step.
4. (1R,6R)-6-Hydroxy-2-succinylcyclohexa-2,4-diene-1-carboxylate => 2-Succinylbenzoate. 2-Succinylbenzoate + H2O <=> (1R,6R)-6-Hydroxy-2-succinylcyclohexa-2,4-diene-1-carboxylate (R04031, EC 4.2.1.113). Catalysed by o-succinylbenzoate synthase: menC_2 (MPOR_34800), menC_1 (MPOR_12710).
5. 2-Succinylbenzoate => 2-Succinylbenzoyl-CoA. ATP + 2-Succinylbenzoate + CoA <=> AMP + Diphosphate + 2-Succinylbenzoyl-CoA (R04030, EC 6.2.1.26). Catalysed by o-succinylbenzoate---CoA ligase: MPOR_12360.
6. 2-Succinylbenzoyl-CoA <=> 1,4-Dihydroxy-2-naphthoyl-CoA. 2-Succinylbenzoyl-CoA <=> 1,4-Dihydroxy-2-naphthoyl-CoA + H2O (R07263, EC 4.1.3.36). Catalysed by naphthoate synthase: menB (MPOR_12410).
7. 1,4-Dihydroxy-2-naphthoyl-CoA => 1,4-Dihydroxy-2-naphthoate. 1,4-Dihydroxy-2-naphthoyl-CoA + H2O <=> 1,4-Dihydroxy-2-naphthoate + CoA (R07262, EC 3.1.2.28). Catalysed by 1,4-dihydroxy-2-naphthoyl-CoA hydrolase: MPOR_33760.
8. 1,4-Dihydroxy-2-naphthoate + all-trans-Polyprenyl diphosphate => Demethylmenaquinol. all-trans-Polyprenyl diphosphate + 1,4-Dihydroxy-2-naphthoate <=> Demethylmenaquinol + Diphosphate + CO2 (R10757, EC 2.5.1.74). Catalysed by 1,4-dihydroxy-2-naphthoate polyprenyltransferase: menA (MPOR_12230).
9. Demethylmenaquinol => Menaquinol. Demethylmenaquinol + S-Adenosyl-L-methionine <=> Menaquinol + S-Adenosyl-L-homocysteine (R09736, EC 2.1.1.163). Catalysed by demethylmenaquinone methyltransferase / 2-methoxy-6-polyprenyl-1,4-benzoquinol methylase: menG (MPOR_12800).

Further reactions:
2-Methoxy-6-all-trans-polyprenyl-1,4-benzoquinol => 5-Methoxy-2-methyl-3-(all-trans-polyprenyl)benzene-1,4-diol. S-Adenosyl-L-methionine + 2-Methoxy-6-all-trans-polyprenyl-1,4-benzoquinol <=> S-Adenosyl-L-homocysteine + 5-Methoxy-2-methyl-3-(all-trans-polyprenyl)benzene-1,4-diol (R09737, EC 2.1.1.201). Catalysed by demethylmenaquinone methyltransferase / 2-methoxy-6-polyprenyl-1,4-benzoquinol methylase: menG.
Phylloquinone => Phylloquinol. Phylloquinone + NADH + H+ <=> Phylloquinol + NAD+ (R03816, EC 1.6.5.2). Catalysed by NAD(P)H dehydrogenase (quinone): MPOR_04300; NAD(P)H dehydrogenase (quinone): wrbA (MPOR_24600), MPOR_36490.
Menaquinone => Menaquinol. Menaquinone + H+ + NADH <=> Menaquinol + NAD+ (R02964, EC 1.6.5.2). Catalysed by NAD(P)H dehydrogenase (quinone): MPOR_04300; NAD(P)H dehydrogenase (quinone): wrbA, MPOR_36490.
2-Polyprenyl-6-methoxy-1,4-benzoquinone + S-Adenosyl-L-methionine <=> 2-Polyprenyl-3-methyl-6-methoxy-1,4-benzoquinone + S-Adenosyl-L-homocysteine (R08774). Catalysed by demethylmenaquinone methyltransferase / 2-methoxy-6-polyprenyl-1,4-benzoquinol methylase: menG.
